MapMan bin: Protein homeostasis > ubiquitin-proteasome system > ubiquitin-fold protein conjugation > MUB conjugation
Species: Aquilegia oxysepala
Database: MapMan bin assignment (PLAZA 5.0)
Identifier: 19.2.2.5
Parent bin: Protein homeostasis > ubiquitin-proteasome system > ubiquitin-fold protein conjugation
Child terms with annotated genes: Protein homeostasis > ubiquitin-proteasome system > ubiquitin-fold protein conjugation > MUB conjugation > ubiquitin-fold protein (MUB) (4); Protein homeostasis > ubiquitin-proteasome system > ubiquitin-fold protein conjugation > MUB conjugation > conjugation E2 protein (8)

Protein homeostasis > ubiquitin-proteasome system > ubiquitin-fold protein conjugation > MUB conjugation > ubiquitin-fold protein (MUB) (4):
Aqoxy3G01674, Aqoxy3G03568, Aqoxy5G00690, Aqoxy6G00527

Protein homeostasis > ubiquitin-proteasome system > ubiquitin-fold protein conjugation > MUB conjugation > conjugation E2 protein (8):
Aqoxy5G01817, Aqoxy5G04109, Aqoxy7G00165, Aqoxy1G01209, Aqoxy1G03300, Aqoxy6G02175, Aqoxy4G03293, Aqoxy7G02321
